# RNA processing > organelle machinery > RNA modification > A-to-I RNA editing > chloroplast-tRNA adenosine deaminase

Organism: Micromonas commoda
Source: MapMan bin assignment (PLAZA 5.0)

Genes assigned to this bin (1):
- MCO07G010

Identifier: 16.11.3.4.1
Parent bin: RNA processing > organelle machinery > RNA modification > A-to-I RNA editing
